A KEGG organism pathway
Organism: Lutimonas zeaxanthinifaciens (Prokaryotes > Bacteria > Bacteroidota > Lutimonas)
Genes are placed on KEGG's reference pathway by orthology. The organism may not use every step.

Reaction sequence 1:
Step 1: Propanoyl-CoA => (S)-Methylmalonyl-CoA. ATP + Propanoyl-CoA + HCO3- <=> ADP + Orthophosphate + (S)-Methylmalonyl-CoA (R01859, EC 6.4.1.3). Catalysed by propionyl-CoA carboxylase beta subunit: QZH61_02110.
Step 2: (S)-Methylmalonyl-CoA <=> (R)-Methylmalonyl-CoA. (R)-Methylmalonyl-CoA <=> (S)-Methylmalonyl-CoA (R02765, EC 5.1.99.1). Catalysed by methylmalonyl-CoA/ethylmalonyl-CoA epimerase: mce (QZH61_03030), mce (QZH61_13240).
Step 3: (R)-Methylmalonyl-CoA <=> Succinyl-CoA (R00833, EC 5.4.99.2). Catalysed by methylmalonyl-CoA mutase: QZH61_13270, scpA (QZH61_13275).

Further reactions:
  L-Leucine <=> 4-Methyl-2-oxopentanoate. L-Leucine + 2-Oxoglutarate <=> 4-Methyl-2-oxopentanoate + L-Glutamate (R01090, EC 2.6.1.42). Catalysed by branched-chain amino acid aminotransferase: QZH61_01860, QZH61_07430.
  4-Methyl-2-oxopentanoate + Thiamin diphosphate => 3-Methyl-1-hydroxybutyl-ThPP. 4-Methyl-2-oxopentanoate + Thiamin diphosphate <=> 3-Methyl-1-hydroxybutyl-ThPP + CO2 (R07601, EC 1.2.4.4). Catalysed by 2-oxoisovalerate dehydrogenase E1 component: QZH61_08165.
  3-Methyl-1-hydroxybutyl-ThPP + Enzyme N6-(lipoyl)lysine <=> [Dihydrolipoyllysine-residue (2-methylpropanoyl)transferase] S-(3-methylbutanoyl)dihydrolipoyllysine + Thiamin diphosphate (R07602, EC 1.2.4.4). Catalysed by 2-oxoisovalerate dehydrogenase E1 component: QZH61_08165.
  Enzyme N6-(dihydrolipoyl)lysine => Enzyme N6-(lipoyl)lysine. Enzyme N6-(dihydrolipoyl)lysine + NAD+ <=> Enzyme N6-(lipoyl)lysine + NADH + H+ (R07618, EC 1.8.1.4). Catalysed by dihydrolipoyl dehydrogenase: lpdA (QZH61_04455), lpdA (QZH61_13085).
  3-Methylcrotonyl-CoA => 3-Methylglutaconyl-CoA. ATP + 3-Methylcrotonyl-CoA + HCO3- <=> ADP + Orthophosphate + 3-Methylglutaconyl-CoA (R04138, EC 6.4.1.4). Catalysed by 3-methylcrotonyl-CoA carboxylase beta subunit: QZH61_09535.
  (S)-3-Hydroxy-3-methylglutaryl-CoA => Acetoacetate. (S)-3-Hydroxy-3-methylglutaryl-CoA <=> Acetyl-CoA + Acetoacetate (R01360, EC 4.1.3.4). Catalysed by hydroxymethylglutaryl-CoA lyase: QZH61_05025.
  3-Methyl-2-oxobutanoic acid + Thiamin diphosphate => 2-Methyl-1-hydroxypropyl-ThPP. 3-Methyl-2-oxobutanoic acid + Thiamin diphosphate <=> 2-Methyl-1-hydroxypropyl-ThPP + CO2 (R07599, EC 1.2.4.4). Catalysed by 2-oxoisovalerate dehydrogenase E1 component: QZH61_08165.
  2-Methyl-1-hydroxypropyl-ThPP + Enzyme N6-(lipoyl)lysine <=> [Dihydrolipoyllysine-residue (2-methylpropanoyl)transferase] S-(2-methylpropanoyl)dihydrolipoyllysine + Thiamin diphosphate (R07600, EC 1.2.4.4). Catalysed by 2-oxoisovalerate dehydrogenase E1 component: QZH61_08165.
  (S)-3-Methyl-2-oxopentanoic acid + Thiamin diphosphate => 2-Methyl-1-hydroxybutyl-ThPP. (S)-3-Methyl-2-oxopentanoic acid + Thiamin diphosphate <=> 2-Methyl-1-hydroxybutyl-ThPP + CO2 (R07603, EC 1.2.4.4). Catalysed by 2-oxoisovalerate dehydrogenase E1 component: QZH61_08165.
  Enzyme N6-(lipoyl)lysine + 2-Methyl-1-hydroxybutyl-ThPP => [Dihydrolipoyllysine-residue (2-methylpropanoyl)transferase] S-(2-methylbutanoyl)dihydrolipoyllysine + Thiamin diphosphate. 2-Methyl-1-hydroxybutyl-ThPP + Enzyme N6-(lipoyl)lysine <=> [Dihydrolipoyllysine-residue (2-methylpropanoyl)transferase] S-(2-methylbutanoyl)dihydrolipoyllysine + Thiamin diphosphate (R07604, EC 1.2.4.4). Catalysed by 2-oxoisovalerate dehydrogenase E1 component: QZH61_08165.
  2-Methylacetoacetyl-CoA => Propanoyl-CoA + Acetyl-CoA. Propanoyl-CoA + Acetyl-CoA <=> CoA + 2-Methylacetoacetyl-CoA (R00927, EC 2.3.1.16). Catalysed by acetyl-CoA acyltransferase: QZH61_08920.
  Acetyl-CoA <=> Acetoacetyl-CoA. 2 Acetyl-CoA <=> CoA + Acetoacetyl-CoA (R00238, EC 2.3.1.16, 2.3.1.9). Catalysed by acetyl-CoA C-acetyltransferase: QZH61_07125; acetyl-CoA acyltransferase: QZH61_08920.
  (S)-Methylmalonate semialdehyde => Methylmalonate. (S)-Methylmalonate semialdehyde + NAD+ + H2O <=> Methylmalonate + NADH + H+ (R03869, EC 1.2.1.3). Catalysed by aldehyde dehydrogenase (NAD+): QZH61_12235, QZH61_12700.
  L-Valine <=> 3-Methyl-2-oxobutanoic acid. L-Valine + 2-Oxoglutarate <=> 3-Methyl-2-oxobutanoic acid + L-Glutamate (R01214, EC 2.6.1.42). Catalysed by branched-chain amino acid aminotransferase: QZH61_01860, QZH61_07430.
  L-Isoleucine <=> (S)-3-Methyl-2-oxopentanoic acid. L-Isoleucine + 2-Oxoglutarate <=> (S)-3-Methyl-2-oxopentanoic acid + L-Glutamate (R02199, EC 2.6.1.42). Catalysed by branched-chain amino acid aminotransferase: QZH61_01860, QZH61_07430.

Name of this pathway: Valine, leucine and isoleucine degradation - Lutimonas zeaxanthinifaciens
KEGG pathway luy00280
Class: Metabolism > Amino acid metabolism
